# Streptomycin biosynthesis - Echinicola marina
KEGG pathway emai00521
Organism: Echinicola marina (Prokaryotes > Bacteria > Bacteroidota > Echinicola)
The steps and any description are KEGG's general ones. This genome's genes are matched to them by orthology.
Class: Metabolism > Biosynthesis of other secondary metabolites

[dTDP-L-Rha biosynthesis, Glc-1P => dTDP-L-Rha (module M00793, complete in this genome)]
(1) D-Glucose 1-phosphate => dTDP-glucose. dTTP + D-Glucose 1-phosphate <=> Diphosphate + dTDP-glucose (R02328, EC 2.7.7.24). Catalysed by glucose-1-phosphate thymidylyltransferase: rfbA (KZP23_11835).
(2) dTDP-glucose => dTDP-4-oxo-6-deoxy-D-glucose. dTDP-glucose <=> dTDP-4-oxo-6-deoxy-D-glucose + H2O (R06513, EC 4.2.1.46). Catalysed by dTDP-glucose 4,6-dehydratase: rfbB (KZP23_11695).
(3) dTDP-4-oxo-6-deoxy-D-glucose <=> dTDP-4-dehydro-beta-L-rhamnose (R06514, EC 5.1.3.13). Catalysed by dTDP-4-dehydrorhamnose 3,5-epimerase: rfbC (KZP23_05280).
(4) dTDP-4-dehydro-beta-L-rhamnose => dTDP-L-rhamnose. dTDP-L-rhamnose + NADP+ <=> dTDP-4-dehydro-beta-L-rhamnose + NADPH + H+ (R02777, EC 1.1.1.133). Catalysed by dTDP-4-dehydrorhamnose reductase: KZP23_08740.

[Further reactions]
* D-Glucose 1-phosphate <=> D-Glucose 6-phosphate (R08639, EC 5.4.2.2). Catalysed by phosphoglucomutase: KZP23_20135.
* 1D-myo-Inositol 3-phosphate => myo-Inositol. 1D-myo-Inositol 3-phosphate + H2O <=> myo-Inositol + Orthophosphate (R01187, EC 3.1.3.25). Catalysed by myo-inositol-1(or 4)-monophosphatase: KZP23_05450.
* D-Glucose => D-Glucose 6-phosphate. ATP + D-Glucose <=> ADP + D-Glucose 6-phosphate (R00299, EC 2.7.1.2). Catalysed by glucokinase: KZP23_18625, KZP23_20855.

[Modules complete in this genome]
* dTDP-L-Rha biosynthesis, Glc-1P => dTDP-L-Rha (M00793)
